Organism: Solanum tuberosum
Source: MapMan bin assignment (Mercator4 v7, UniTato)

Genes assigned to this bin (1):
- Soltu.DM.01G042010

MapMan bin: Protein homeostasis > ubiquitin-proteasome system > ubiquitin-fold protein conjugation > CULLIN-based E3 ubiquitin ligase activities > CUL1-based/SCF E3 ubiquitin ligase complexes > regulatory protein *(CAND1)
Identifier: 19.2.2.12.3.5
Parent bin: Protein homeostasis > ubiquitin-proteasome system > ubiquitin-fold protein conjugation > CULLIN-based E3 ubiquitin ligase activities > CUL1-based/SCF E3 ubiquitin ligase complexes
